Oxidoreductases: acting on a sulfur group of donors (EC 1.8) in the metabolic network rhea_CAMJE of Campylobacter jejuni subsp. jejuni serotype O:2 (strain ATCC 700819 / NCTC 11168)

- peptide-methionine (S)-S-oxide reductase: [thioredoxin]-dithiol + L-methionyl-(S)-S-oxide-[protein] <=> [thioredoxin]-disulfide + L-methionyl-[protein] + H2O [generic compartment 1]. Genes: mrsA. EC 1.8.4.11
- protein-disulfide reductase: [protein]-disulfide + NADH <=> [protein]-dithiol + NAD(+) [generic compartment 1]. Genes: dsbD. EC 1.8.1.8
- protein-disulfide reductase: [protein]-disulfide + NADPH <=> [protein]-dithiol + NADP(+) [generic compartment 1]. Genes: dsbD. EC 1.8.1.8
- peptide-methionine (S)-S-oxide reductase: [thioredoxin]-dithiol + L-methionine (S)-S-oxide <=> [thioredoxin]-disulfide + L-methionine + H2O [generic compartment 1]. Genes: mrsA. EC 1.8.4.11
